L-proline biosynthesis in Thalassococcus profundi

Class: Amino-acid biosynthesis. Proteins placed by automatic annotation (unreviewed entries).

Sub-pathway: L-glutamate 5-semialdehyde from L-glutamate
Step 1 of 2: glutamate 5-kinase (EC 2.7.2.11). Genes: proB (DU478_09140, A0A369TR47)
  L-glutamate + ATP = L-glutamyl 5-phosphate + ADP [RHEA:14877]
Step 2 of 2: glutamate-5-semialdehyde dehydrogenase (EC 1.2.1.41). Genes: proA (DU478_09135, A0A369TUG8)
  L-glutamate 5-semialdehyde + phosphate + NADP(+) = L-glutamyl 5-phosphate + NADPH + H(+) [RHEA:19541]

Sub-pathway: L-proline from L-glutamate 5-semialdehyde
Step 1 of 1: pyrroline-5-carboxylate reductase (EC 1.5.1.2). Genes: proC (DU478_17385, A0A369TKQ2)
  L-proline + NAD(+) = (S)-1-pyrroline-5-carboxylate + NADH + 2 H(+) [RHEA:14105]
  L-proline + NADP(+) = (S)-1-pyrroline-5-carboxylate + NADPH + 2 H(+) [RHEA:14109]
